Enzyme classification > EC_3 hydrolases > EC_3.5 hydrolase acting on carbon-nitrogen bond, other than peptide bond
Elaeis guineensis, MapMan bin assignment (PLAZA 5.0)

Identifier: 50.3.5
Parent bin: Enzyme classification > EC_3 hydrolases

Genes assigned to this bin (3):
- p5.00_sc00004_p0036
- p5.00_sc00018_p0206
- p5.00_sc00101_p0067
